# Endocytosis - Cupriavidus pinatubonensis JMP134
KEGG pathway reu04144
Organism: Cupriavidus pinatubonensis JMP134 (Prokaryotes > Bacteria > Betaproteobacteria > Cupriavidus)
Derived from the reference map by orthology, which does not show that the pathway is active here.
Class: Cellular Processes > Transport and catabolism

Genes
- Reut_A3205: Phospholipase D/Transphosphatidylase [K01115; EC 3.1.4.4]
